Organism: Thermolongibacillus altinsuensis. Proteins placed by automatic annotation (unreviewed entries).

Member: phosphatidylglycerol--prolipoprotein diacylglyceryl transferase (EC 2.5.1.145). Genes: lgt (EDD69_11177, A0A4R1QC23)
  L-cysteinyl-[prolipoprotein] + a 1,2-diacyl-sn-glycero-3-phospho-(1'-sn-glycerol) = an S-1,2-diacyl-sn-glyceryl-L-cysteinyl-[prolipoprotein] + sn-glycerol 1-phosphate + H(+) [RHEA:56712]

Pathway: lipoprotein biosynthesis (diacylglyceryl transfer) (protein modification) in Thermolongibacillus altinsuensis.
